A KEGG organism pathway
Organism: Pseudoalteromonas issachenkonii (Prokaryotes > Bacteria > other Gammaproteobacteria > Pseudoalteromonas)
Derived from the reference map by orthology, which does not show that the pathway is active here.
Only part of this genome's gene assignments is listed here.

[Genes]
- PI2015_1344: membrane protein [K03217]

The pathway described above: Bacterial secretion system - Pseudoalteromonas issachenkonii
KEGG pathway pia03070
Class: Environmental Information Processing > Membrane transport
